Organism: Prunus avium. Proteins placed by automatic annotation (unreviewed entries).

Sub-pathway: (S)-allantoin from urate
Step 1 of 3: factor independent urate hydroxylase (EC 1.7.3.3). Genes: LOC110758511 (A0A6P5SR09)
  urate + O2 + H2O = 5-hydroxyisourate + H2O2 [RHEA:21368]

Pathway: urate degradation (purine metabolism) in Prunus avium.
